Organism: Stenotrophomonas pictorum JCM 9942. Proteins placed by automatic annotation (unreviewed entries).

Sub-pathway: L-homocysteine from S-adenosyl-L-homocysteine
Step 1 of 1: adenosylhomocysteinase (EC 3.13.2.1). Genes: ahcY (ARC78_09935, A0A0R0AC86)
  S-adenosyl-L-homocysteine + H2O = L-homocysteine + adenosine [RHEA:21708]

Pathway: L-homocysteine biosynthesis (amino-acid biosynthesis) in Stenotrophomonas pictorum JCM 9942.
